Organism: Pelistega indica. Proteins placed by automatic annotation (unreviewed entries).

Sub-pathway: glycolate from 2-phosphoglycolate
Step 1 of 1: phosphoglycolate phosphatase (EC 3.1.3.18). Genes: V757_08485 (V8G2I3)
  2-phosphoglycolate + H2O = glycolate + phosphate [RHEA:14369]

Pathway: glycolate biosynthesis (organic acid metabolism) in Pelistega indica.
